Pathway: Lipoic acid metabolism - Spiroplasma gladiatoris
KEGG pathway sgq00785
Organism: Spiroplasma gladiatoris (Prokaryotes > Bacteria > Mycoplasmatota > Spiroplasma)
Projected from a reference pathway through KEGG orthologs, so not all of it need apply to this organism.
Only part of this genome's gene assignments is listed here.
Class: Metabolism > Metabolism of cofactors and vitamins

[Pyruvate oxidation, pyruvate => acetyl-CoA (module M00307, complete in this genome)]
Step 1: Pyruvate + Thiamin diphosphate => 2-(alpha-Hydroxyethyl)thiamine diphosphate. Pyruvate + Thiamin diphosphate <=> 2-(alpha-Hydroxyethyl)thiamine diphosphate + CO2 (R00014, EC 1.2.4.1). Catalysed by pyruvate dehydrogenase E1 component subunit alpha: pdhA (SGLAD_v1c05570); pyruvate dehydrogenase E1 component subunit beta: pdhB (SGLAD_v1c05560).
Step 2: 2-(alpha-Hydroxyethyl)thiamine diphosphate + Enzyme N6-(lipoyl)lysine <=> [Dihydrolipoyllysine-residue acetyltransferase] S-acetyldihydrolipoyllysine + Thiamin diphosphate (R03270, EC 1.2.4.1). Catalysed by pyruvate dehydrogenase E1 component subunit alpha: pdhA; pyruvate dehydrogenase E1 component subunit beta: pdhB.
Step 3: [Dihydrolipoyllysine-residue acetyltransferase] S-acetyldihydrolipoyllysine => Acetyl-CoA + Enzyme N6-(dihydrolipoyl)lysine. Acetyl-CoA + Enzyme N6-(dihydrolipoyl)lysine <=> CoA + [Dihydrolipoyllysine-residue acetyltransferase] S-acetyldihydrolipoyllysine (R02569, EC 2.3.1.12). Catalysed by pyruvate dehydrogenase E2 component (dihydrolipoyllysine-residue acetyltransferase): pdhC (SGLAD_v1c05550).
* Alternative to steps 1-3: Pyruvate => Acetyl-CoA. Pyruvate + CoA + NAD+ <=> Acetyl-CoA + CO2 + NADH + H+ (R00209, EC 1.2.1.104). Catalysed by pyruvate dehydrogenase E1 component subunit alpha: pdhA; pyruvate dehydrogenase E1 component subunit beta: pdhB; dihydrolipoyl dehydrogenase: pdhD (SGLAD_v1c05540); pyruvate dehydrogenase E2 component (dihydrolipoyllysine-residue acetyltransferase): pdhC.
Step 4: Enzyme N6-(dihydrolipoyl)lysine <=> Enzyme N6-(lipoyl)lysine. Enzyme N6-(dihydrolipoyl)lysine + NAD+ <=> Enzyme N6-(lipoyl)lysine + NADH + H+ (R07618, EC 1.8.1.4). Catalysed by dihydrolipoyl dehydrogenase: pdhD.

[Further reactions]
* Dihydrolipoylprotein <=> Lipoylprotein. Dihydrolipoylprotein + NAD+ <=> Lipoylprotein + NADH + H+ (R03815, EC 1.8.1.4). Catalysed by dihydrolipoyl dehydrogenase: pdhD.
* (R)-Lipoate => Lipoyl-AMP. ATP + (R)-Lipoate <=> Diphosphate + Lipoyl-AMP (R07770, EC 6.3.1.20). Catalysed by lipoate---protein ligase: lplA (SGLAD_v1c05580).
* Octanoic acid => [Lipoyl-carrier protein E2]-N6-octanoyl-L-lysine. ATP + Octanoic acid + Lipoyl-carrier protein E2 <=> [Lipoyl-carrier protein E2]-N6-octanoyl-L-lysine + AMP + Diphosphate (R12429, EC 6.3.1.20). Catalysed by lipoate---protein ligase: lplA.
* (R)-Lipoate => Lipoylprotein. ATP + (R)-Lipoate + Glycine cleavage system H <=> Lipoylprotein + AMP + Diphosphate (R12433, EC 6.3.1.20). Catalysed by lipoate---protein ligase: lplA.
* Dihydrolipoate => Dihydrolipoyl-AMP. ATP + Dihydrolipoate <=> Dihydrolipoyl-AMP + Diphosphate (R12434). Catalysed by lipoate---protein ligase: lplA.
* (R)-Lipoate => Enzyme N6-(lipoyl)lysine. ATP + (R)-Lipoate + Lipoyl-carrier protein E2 <=> Enzyme N6-(lipoyl)lysine + AMP + Diphosphate (R12449, EC 6.3.1.20). Catalysed by lipoate---protein ligase: lplA.

[Modules complete in this genome]
* Pyruvate oxidation, pyruvate => acetyl-CoA (M00307)
